Methionine and cysteine metabolism in Clostridioides difficile ERR2221219
Subsystem of AGORA2 Clostridioides difficile ERR2221219, a genome-scale metabolic model of Clostridioides difficile ERR2221219, version 2.01. It holds 15 reactions and 15 genes.

1. Adenosylhomocysteinase (AHC), EC 3.3.1.1
   S-Adenosyl-L-homocysteine + H2O <-> Adenosine + L-homocysteine  (cytosol)
   Genes: ERR2221219.contigs.RAST.CDS.393

2. 5-MethyltetrahydrofolateL-homocysteine S-methyltransferase (METSr), EC 2.1.1.13
   5-Methyltetrahydrofolate + L-homocysteine <-> H+ + L-methionine + 5,6,7,8-Tetrahydrofolate  (cytosol)

3. Methionine Adenosyltransferase (METAT), EC 2.5.1.6
   ATP + H2O + L-methionine -> S-Adenosyl-L-methionine + phosphate + Diphosphate  (cytosol)
   Genes: ERR2221219.contigs.RAST.CDS.483 or ERR2221219.contigs.RAST.CDS.114 or ERR2221219.contigs.RAST.CDS.2076 or ERR2221219.contigs.RAST.CDS.472

4. methionine g lyase (METGL), EC 4.4.1.11
   H2O + L-methionine -> 2-Oxobutanoate + Methanethiol + Ammonium  (cytosol)

5. O-succinylhomoserine lyase (elimination), reversible (SHSL4r), EC 4.2.99.9
   H2O + O-Succinyl-L-homoserine <-> 2-Oxobutanoate + H+ + Ammonium + Succinate  (cytosol)
   Genes: ERR2221219.contigs.RAST.CDS.2150

6. O-succinylhomoserine lyase reversible (SHSL1r), EC 4.2.99.9
   L-cysteine + O-Succinyl-L-homoserine <-> L-cystathionine + H+ + Succinate  (cytosol)
   Genes: ERR2221219.contigs.RAST.CDS.2150

7. cystathionine b-lyase (CYSTL), EC 4.4.1.8
   L-cystathionine + H2O -> L-homocysteine + Ammonium + Pyruvate  (cytosol)
   Genes: ERR2221219.contigs.RAST.CDS.2032 or ERR2221219.contigs.RAST.CDS.2566

8. L-methionine-S-oxide reductase, reversible (METSOXR1r), EC 1.8.4.13, 1.8.4.14
   L-Methionine Sulfoxide + Reduced thioredoxin <-> H2O + L-methionine + Oxidized thioredoxin  (cytosol)
   Genes: ERR2221219.contigs.RAST.CDS.560

9. cysteine synthase (Thiosulfate) (CYSS3r), EC 2.5.1.47
   O-Acetyl-L-serine + Reduced thioredoxin + thiosulfate(2-) <-> Acetate + L-cysteine + H+ + Sulfite + Oxidized thioredoxin  (cytosol)
   Genes: ERR2221219.contigs.RAST.CDS.3013

10. Cysteine Desulfhydrase (CYSDS), EC 4.4.1.1
   L-cysteine + H2O -> Hydrogen sulfide + Ammonium + Pyruvate  (cytosol)
   Genes: ERR2221219.contigs.RAST.CDS.2032 or ERR2221219.contigs.RAST.CDS.2566

11. cysteine synthase (CYSS), EC 2.5.1.47
   O-Acetyl-L-serine + Hydrogen sulfide -> Acetate + L-cysteine + H+  (cytosol)
   Genes: ERR2221219.contigs.RAST.CDS.3013

12. O-Acetyl-L-homoserine succinate-lyase (adding cysteine) (METB1), EC 2.5.1.48
   O-Acetyl-L-homoserine + L-cysteine -> Acetate + L-cystathionine + H+  (cytosol)
   Genes: ERR2221219.contigs.RAST.CDS.2150

13. S-adenosylhomocysteine nucleosidase reversible (AHCYSNS_r), EC 3.2.2.9
   S-Adenosyl-L-homocysteine + H2O <-> Adenine + S-Ribosyl-L-homocysteine  (cytosol)
   Genes: (ERR2221219.contigs.RAST.CDS.3042 or ERR2221219.contigs.RAST.CDS.1853) and (ERR2221219.contigs.RAST.CDS.3042 or ERR2221219.contigs.RAST.CDS.1853)

14. Serine acetyltransferase (EC 2.3.1.30) (SERATi)
   Acetyl-CoA + L-serine -> O-Acetyl-L-serine + CoA  (cytosol)
   Genes: ERR2221219.contigs.RAST.CDS.3014

15. L-Serine Ammonia-Lyase Ec:4.3.1.17 (r0060)
   L-serine -> Ammonium + Pyruvate  (cytosol)
   Genes: ERR2221219.contigs.RAST.CDS.3510 and ERR2221219.contigs.RAST.CDS.3509

Genes: ERR2221219.contigs.RAST.CDS.393, ERR2221219.contigs.RAST.CDS.3042, ERR2221219.contigs.RAST.CDS.1853, ERR2221219.contigs.RAST.CDS.2032, ERR2221219.contigs.RAST.CDS.2566, ERR2221219.contigs.RAST.CDS.3013, ERR2221219.contigs.RAST.CDS.483, ERR2221219.contigs.RAST.CDS.114, ERR2221219.contigs.RAST.CDS.2076, ERR2221219.contigs.RAST.CDS.472, ERR2221219.contigs.RAST.CDS.2150, ERR2221219.contigs.RAST.CDS.560, ERR2221219.contigs.RAST.CDS.3014, ERR2221219.contigs.RAST.CDS.3510, ERR2221219.contigs.RAST.CDS.3509